Organism: Subtercola endophyticus AK-R2A1-2, genome GCF_021044565.1 (Actinomycetota); 4 of 4 orthologous groups of one pathway present.

- SerA, Phosphoglycerate dehydrogenase (COG0111; EC 1.1.1.95): LQ955_RS07300 (WP_231027508.1, 323 aa), LQ955_RS11520 (WP_231024681.1, 529 aa), LQ955_RS17095 (WP_231025681.1, 312 aa)
  (2R)-3-phosphoglycerate + NAD(+) = 3-phosphooxypyruvate + NADH + H(+)
- SerC, Phosphoserine aminotransferase (COG1932; EC 2.6.1.52): LQ955_RS02070 (WP_231026587.1, 372 aa)
  (1) O-phospho-L-serine + 2-oxoglutarate = 3-phosphooxypyruvate + L-glutamate. (2) 4-(phosphooxy)-L-threonine + 2-oxoglutarate = (R)-3-hydroxy-2-oxo-4-phosphooxybutanoate + L-glutamate
- SerB, Phosphoserine phosphatase (COG0560; EC 3.1.3.3): LQ955_RS03175 (WP_231026787.1, 301 aa), LQ955_RS06325 (WP_231027334.1, 214 aa), LQ955_RS13550 (WP_231025034.1, 268 aa), LQ955_RS13685 (WP_313788354.1, 804 aa)
  (1) O-phospho-L-serine + H2O = L-serine + phosphate. (2) O-phospho-D-serine + H2O = D-serine + phosphate
- GlyA, Glycine/serine hydroxymethyltransferase (COG0112; EC 2.1.2.1): LQ955_RS01000 (WP_304961754.1, 433 aa)
  (6R)-5,10-methylene-5,6,7,8-tetrahydrofolate + glycine + H2O = (6S)-5,6,7,8-tetrahydrofolate + L-serine

Pathway or system: Serine biosynthesis.
